# Sulfoquinovose metabolism - Bacillus zhangzhouensis
KEGG pathway bzh00566
Organism: Bacillus zhangzhouensis (Prokaryotes > Bacteria > Bacilli > Bacillus)
Derived from the reference map by orthology, which does not show that the pathway is active here.
Only part of this genome's gene assignments is listed here.

Reactions:
(2R)-3-Sulfolactate <=> 3-Sulfopyruvate. (2R)-3-Sulfolactate + NAD+ <=> 3-Sulfopyruvate + NADH + H+ (R07136, EC 1.1.1.37). Catalysed by malate dehydrogenase: mdh (NF868_11955).
